Organism: Hujiaoplasma nucleasis zrk29, genome GCF_013745115.1 (Mycoplasmota); 3 of 46 orthologous groups of one pathway present.

- Cas4, CRISPR/Cas system-associated exonuclease Cas4, RecB family (COG1468): HF295_RS07095 (WP_312031472.1, 480 aa)
- Cas1, CRISPR-Cas system-associated integrase Cas1 (COG1518): HF295_RS05625 (WP_312031203.1, 289 aa)
- Cas9, CRISPR-Cas system type-II protein Cas9 (COG3513): HF295_RS05630 (WP_312031204.1, 1394 aa)
Not found in this genome: Cas3 (COG1203), Csm5 (COG1332), Cmr4 (COG1336), Csm3 (COG1337), Cas2 (COG1343), Cas10 (COG1353), Cmr1 (COG1367), Csm2 (COG1421), Csx1 (COG1517), Csm4 (COG1567), Cas6 (COG1583), Cmr6 (COG1604), Cas5 (COG1688), Cmr3 (COG1769), Cas7 (COG1857), Cas3 (COG2254), Cmr5 (COG3337), Csa3 (COG3415), Cas7 (COG3649), Csm6 (COG4006), Cas4 (COG4343), Cas6a (COG5551), Cas10d (COG5930), Cas12a (COG5931), Cas3f (COG5932), Cas5f (COG5933), Cas6e (COG5934), Cas6f (COG5935), Cas7f (COG5936), Cas8a4 (COG5937), Cas8b1 (COG5938), Cas8b2 (COG5939), Cas8b3 (COG5940), Cas8c (COG5941), Cas8e (COG5942), Cas8f (COG5943), Cas8g1 (COG5944), Csb1gr7 (COG5945), Csb5gr5 (COG5946), Csc1gr5 (COG5947), Csc2gr7 (COG5948), Cse2gr11 (COG5949), Csx10gr5 (COG5950)

Pathway or system: CRISPR-Cas system.
